External stimuli response > light > UV-A/blue light > zeitlupe-mediated photoperception > substrate adaptor of SCF E3 ubiquitin ligase complex (ADO)
Elaeis guineensis, MapMan bin assignment (PLAZA 5.0)

Identifier: 26.1.2.3.1
Parent bin: External stimuli response > light > UV-A/blue light > zeitlupe-mediated photoperception

Genes assigned to this bin (3):
- p5.00_sc00019_p0163
- p5.00_sc00042_p0098
- p5.00_sc00001_p0662
